Pyridoxine 5'-phosphate biosynthesis in Thryothorus ludovicianus

Class: Cofactor biosynthesis. Proteins placed by automatic annotation (unreviewed entries).

Sub-pathway: pyridoxine 5'-phosphate from D-erythrose 4-phosphate
Step 3 of 5: phosphoserine transaminase (EC 2.6.1.52). Genes: Psat1 (THRLUD_R05737, A0A7K7YE11)
  O-phospho-L-serine + 2-oxoglutarate = 3-phosphooxypyruvate + L-glutamate [RHEA:14329]
